Isopentenyl diphosphate biosynthesis via DXP pathway in Burkholderia mayonis

Class: Isoprenoid biosynthesis. Proteins placed by automatic annotation (unreviewed entries).

Sub-pathway: isopentenyl diphosphate from 1-deoxy-D-xylulose 5-phosphate
Step 1 of 6: 1-deoxy-D-xylulose-5-phosphate reductoisomerase (EC 1.1.1.267). Genes: dxr (WS70_06900, A0A1B4FD67)
  2-C-methyl-D-erythritol 4-phosphate + NADP(+) = 1-deoxy-D-xylulose 5-phosphate + NADPH + H(+) [RHEA:13717]
Step 2 of 6: 2-C-methyl-D-erythritol 4-phosphate cytidylyltransferase (EC 2.7.7.60). Genes: ispD (WS70_07220, A0A1B4FDB4)
  2-C-methyl-D-erythritol 4-phosphate + CTP + H(+) = 4-CDP-2-C-methyl-D-erythritol + diphosphate [RHEA:13429]
Step 3 of 6: 4-(cytidine 5'-diphospho)-2-C-methyl-D-erythritol kinase (EC 2.7.1.148). Genes: ipk (WS70_14920, A0A1B4FH07)
  4-CDP-2-C-methyl-D-erythritol + ATP = 4-CDP-2-C-methyl-D-erythritol 2-phosphate + ADP + H(+) [RHEA:18437]
Step 4 of 6: 2-C-methyl-D-erythritol 2,4-cyclodiphosphate synthase (EC 4.6.1.12). Genes: ispF (WS70_07225, A0A1B4FD98)
  4-CDP-2-C-methyl-D-erythritol 2-phosphate = 2-C-methyl-D-erythritol 2,4-cyclic diphosphate + CMP [RHEA:23864]
Step 5 of 6: (E)-4-hydroxy-3-methylbut-2-enyl-diphosphate synthase (flavodoxin) (EC 1.17.7.3). Genes: ispG (WS70_09230, A0A1B4FIM1)
  (2E)-4-hydroxy-3-methylbut-2-enyl diphosphate + oxidized [flavodoxin] + H2O + 2 H(+) = 2-C-methyl-D-erythritol 2,4-cyclic diphosphate + reduced [flavodoxin] [RHEA:43604]
Step 6 of 6: 4-hydroxy-3-methylbut-2-enyl diphosphate reductase (EC 1.17.7.4). Genes: ispH (WS70_04635, A0A1B4FBY8), ispH (WS70_18140, A0A1B4FJI5)
  isopentenyl diphosphate + 2 oxidized [2Fe-2S]-[ferredoxin] + H2O = (2E)-4-hydroxy-3-methylbut-2-enyl diphosphate + 2 reduced [2Fe-2S]-[ferredoxin] + 2 H(+) [RHEA:24488]
  dimethylallyl diphosphate + 2 oxidized [2Fe-2S]-[ferredoxin] + H2O = (2E)-4-hydroxy-3-methylbut-2-enyl diphosphate + 2 reduced [2Fe-2S]-[ferredoxin] + 2 H(+) [RHEA:24825]
